Histidine metabolism - Campylobacter coli RM1875
KEGG pathway ccf00340
Organism: Campylobacter coli RM1875 (Prokaryotes > Bacteria > Campylobacterota > Campylobacter)
Projected from a reference pathway through KEGG orthologs, so not all of it need apply to this organism.
Class: Metabolism > Amino acid metabolism

Histidine biosynthesis, PRPP => histidine (module M00026, complete in this genome):
1. 5-Phospho-alpha-D-ribose 1-diphosphate <=> 1-(5-Phospho-D-ribosyl)-ATP. 1-(5-Phospho-D-ribosyl)-ATP + Diphosphate <=> ATP + 5-Phospho-alpha-D-ribose 1-diphosphate (R01071, EC 2.4.2.17). Catalysed by ATP phosphoribosyltransferase: hisG (YSQ_00880).
2. 1-(5-Phospho-D-ribosyl)-ATP => Phosphoribosyl-AMP. 1-(5-Phospho-D-ribosyl)-ATP + H2O <=> Phosphoribosyl-AMP + Diphosphate (R04035, EC 3.6.1.31). Catalysed by phosphoribosyl-AMP cyclohydrolase / phosphoribosyl-ATP pyrophosphohydrolase: YSQ_00850.
3. Phosphoribosyl-AMP => 5-(5-Phospho-D-ribosylaminoformimino)-1-(5-phosphoribosyl)-imidazole-4-carboxamide. Phosphoribosyl-AMP + H2O <=> 5-(5-Phospho-D-ribosylaminoformimino)-1-(5-phosphoribosyl)-imidazole-4-carboxamide (R04037, EC 3.5.4.19). Catalysed by phosphoribosyl-AMP cyclohydrolase / phosphoribosyl-ATP pyrophosphohydrolase: YSQ_00850.
4. 5-(5-Phospho-D-ribosylaminoformimino)-1-(5-phosphoribosyl)-imidazole-4-carboxamide <=> N-(5'-Phospho-D-1'-ribulosylformimino)-5-amino-1-(5''-phospho-D-ribosyl)-4-imidazolecarboxamide (R04640, EC 5.3.1.16). Catalysed by phosphoribosylformimino-5-aminoimidazole carboxamide ribotide isomerase: YSQ_00860.
5. N-(5'-Phospho-D-1'-ribulosylformimino)-5-amino-1-(5''-phospho-D-ribosyl)-4-imidazolecarboxamide => D-erythro-1-(Imidazol-4-yl)glycerol 3-phosphate. N-(5'-Phospho-D-1'-ribulosylformimino)-5-amino-1-(5''-phospho-D-ribosyl)-4-imidazolecarboxamide + L-Glutamine <=> D-erythro-1-(Imidazol-4-yl)glycerol 3-phosphate + 1-(5'-Phosphoribosyl)-5-amino-4-imidazolecarboxamide + L-Glutamate (R04558, EC 4.3.2.10). Catalysed by imidazole glycerol-phosphate synthase subunit HisF: YSQ_00855, YSQ_02275; imidazole glycerol-phosphate synthase subunit HisH: YSQ_00865, hisH (YSQ_02270).
6. D-erythro-1-(Imidazol-4-yl)glycerol 3-phosphate => 3-(Imidazol-4-yl)-2-oxopropyl phosphate. D-erythro-1-(Imidazol-4-yl)glycerol 3-phosphate <=> 3-(Imidazol-4-yl)-2-oxopropyl phosphate + H2O (R03457, EC 4.2.1.19). Catalysed by imidazoleglycerol-phosphate dehydratase / histidinol-phosphatase: YSQ_00870.
7. 3-(Imidazol-4-yl)-2-oxopropyl phosphate <=> L-Histidinol phosphate. L-Histidinol phosphate + 2-Oxoglutarate <=> 3-(Imidazol-4-yl)-2-oxopropyl phosphate + L-Glutamate (R03243, EC 2.6.1.9). Catalysed by histidinol-phosphate aminotransferase: YSQ_08305.
8. L-Histidinol phosphate => L-Histidinol. L-Histidinol phosphate + H2O <=> L-Histidinol + Orthophosphate (R03013, EC 3.1.3.15). Catalysed by imidazoleglycerol-phosphate dehydratase / histidinol-phosphatase: YSQ_00870.
9. L-Histidinol => L-Histidinal. L-Histidinol + NAD+ <=> L-Histidinal + NADH + H+ (R03012, EC 1.1.1.23). Catalysed by histidinol dehydrogenase: hisD (YSQ_00875).
10. L-Histidinal => L-Histidine. L-Histidinal + H2O + NAD+ <=> L-Histidine + NADH + H+ (R01163, EC 1.1.1.23). Catalysed by histidinol dehydrogenase: hisD.

Modules complete in this genome:
  Histidine biosynthesis, PRPP => histidine (M00026)
